Multi-process regulation > UPR (Unfolded Protein Response) signalling > S1P/S2P-bZIP17/28 pathway
Salvia bowleyana, MapMan bin assignment (PLAZA 5.0)

Identifier: 27.11.2
Parent bin: Multi-process regulation > UPR (Unfolded Protein Response) signalling
Child terms with annotated genes: Multi-process regulation > UPR (Unfolded Protein Response) signalling > S1P/S2P-bZIP17/28 pathway > transcription factor (bZIP17/28) (2); Multi-process regulation > UPR (Unfolded Protein Response) signalling > S1P/S2P-bZIP17/28 pathway > regulatory co-chaperone (BAG7) (1)

Multi-process regulation > UPR (Unfolded Protein Response) signalling > S1P/S2P-bZIP17/28 pathway > transcription factor (bZIP17/28) (2):
SalBow1G6916, SalBow6G5171

Multi-process regulation > UPR (Unfolded Protein Response) signalling > S1P/S2P-bZIP17/28 pathway > regulatory co-chaperone (BAG7) (1):
- SalBow2G2587
